Citrate cycle (TCA cycle) - Myroides sp. A21
KEGG pathway myr00020
Organism: Myroides sp. A21 (Prokaryotes > Bacteria > Bacteroidota > Myroides)
Projected from a reference pathway through KEGG orthologs, so not all of it need apply to this organism.
Class: Metabolism > Carbohydrate metabolism

[Citrate cycle, second carbon oxidation, 2-oxoglutarate => oxaloacetate (module M00011, complete in this genome)]
1. 2-Oxoglutarate + Enzyme N6-(lipoyl)lysine => [Dihydrolipoyllysine-residue succinyltransferase] S-succinyldihydrolipoyllysine. 2-Oxoglutarate + Thiamin diphosphate <=> 3-Carboxy-1-hydroxypropyl-ThPP + CO2 (R00621, EC 1.2.4.2). Catalysed by 2-oxoglutarate dehydrogenase E1 component: sucA (MYRA21_1663). Then: 3-Carboxy-1-hydroxypropyl-ThPP + Enzyme N6-(lipoyl)lysine <=> [Dihydrolipoyllysine-residue succinyltransferase] S-succinyldihydrolipoyllysine + Thiamin diphosphate (R03316, EC 1.2.4.2). Catalysed by 2-oxoglutarate dehydrogenase E1 component: sucA. Alternatively: 2-Oxoglutarate + Enzyme N6-(lipoyl)lysine <=> [Dihydrolipoyllysine-residue succinyltransferase] S-succinyldihydrolipoyllysine + CO2 (R01700, EC 1.2.4.2). Catalysed by 2-oxoglutarate dehydrogenase E1 component: sucA.
2. [Dihydrolipoyllysine-residue succinyltransferase] S-succinyldihydrolipoyllysine <=> Succinyl-CoA + Enzyme N6-(dihydrolipoyl)lysine. Succinyl-CoA + Enzyme N6-(dihydrolipoyl)lysine <=> CoA + [Dihydrolipoyllysine-residue succinyltransferase] S-succinyldihydrolipoyllysine (R02570, EC 2.3.1.61). Catalysed by 2-oxoglutarate dehydrogenase E2 component (dihydrolipoamide succinyltransferase): MYRA21_0528, sucB (MYRA21_1664).
3. Enzyme N6-(dihydrolipoyl)lysine <=> Enzyme N6-(lipoyl)lysine. Enzyme N6-(dihydrolipoyl)lysine + NAD+ <=> Enzyme N6-(lipoyl)lysine + NADH + H+ (R07618, EC 1.8.1.4). Catalysed by dihydrolipoyl dehydrogenase: lpdC (MYRA21_1981), MYRA21_2968.
4. Succinyl-CoA <=> Succinate. ATP + Succinate + CoA <=> ADP + Orthophosphate + Succinyl-CoA (R00405, EC 6.2.1.5). Catalysed by succinyl-CoA synthetase alpha subunit: sucD (MYRA21_2867); succinyl-CoA synthetase beta subunit: sucC (MYRA21_2616). Alternatively: Succinyl-CoA + Acetate <=> Acetyl-CoA + Succinate (R10343, EC 2.8.3.18). Catalysed by succinyl-CoA:acetate CoA-transferase: MYRA21_2744.
5. Succinate <=> Fumarate. Quinone + Succinate <=> Hydroquinone + Fumarate (R02164, EC 1.3.5.1). Catalysed by succinate dehydrogenase iron-sulfur subunit: MYRA21_3674; succinate dehydrogenase cytochrome b subunit: MYRA21_0982, MYRA21_3676.
6. Fumarate <=> (S)-Malate. (S)-Malate <=> Fumarate + H2O (R01082, EC 4.2.1.2). Catalysed by fumarate hydratase, class I: MYRA21_0935; fumarate hydratase, class II: fumC (MYRA21_0257).
7. (S)-Malate => Oxaloacetate. (S)-Malate + NAD+ <=> Oxaloacetate + NADH + H+ (R00342, EC 1.1.1.37). Catalysed by malate dehydrogenase: mdh (MYRA21_2480). Alternatively: (S)-Malate + Quinone <=> Oxaloacetate + Hydroquinone (R00361, EC 1.1.5.4). Catalysed by malate dehydrogenase (quinone): mqo (MYRA21_2701).

[Citrate cycle, first carbon oxidation, oxaloacetate => 2-oxoglutarate (module M00010, complete in this genome)]
1. Oxaloacetate + Acetyl-CoA <=> Citrate. Citrate + CoA <=> Acetyl-CoA + H2O + Oxaloacetate (R00351, EC 2.3.3.1). Catalysed by citrate synthase: gltA (MYRA21_0572).
2. Citrate <=> Isocitrate. Citrate <=> cis-Aconitate + H2O (R01325, EC 4.2.1.3). Catalysed by aconitate hydratase 2 / 2-methylisocitrate dehydratase: acnB (MYRA21_2275); aconitate hydratase A / 2-methylisocitrate dehydratase: acn (MYRA21_2277), citB (MYRA21_2767). Then: Isocitrate <=> cis-Aconitate + H2O (R01900, EC 4.2.1.3). Catalysed by aconitate hydratase 2 / 2-methylisocitrate dehydratase: acnB; aconitate hydratase A / 2-methylisocitrate dehydratase: acn, citB. Alternatively: Citrate <=> Isocitrate (R01324, EC 4.2.1.3). Catalysed by aconitate hydratase 2 / 2-methylisocitrate dehydratase: acnB; aconitate hydratase A / 2-methylisocitrate dehydratase: acn, citB.
3. Isocitrate => 2-Oxoglutarate. Isocitrate + NADP+ <=> Oxalosuccinate + NADPH + H+ (R01899, EC 1.1.1.42). Catalysed by isocitrate dehydrogenase: icd (MYRA21_0401). Then: Oxalosuccinate <=> 2-Oxoglutarate + CO2 (R00268, EC 1.1.1.42). Catalysed by isocitrate dehydrogenase: icd. Alternatively: Isocitrate + NADP+ <=> 2-Oxoglutarate + CO2 + NADPH + H+ (R00267, EC 1.1.1.42). Catalysed by isocitrate dehydrogenase: icd.

[Pyruvate oxidation, pyruvate => acetyl-CoA (module M00307, complete in this genome)]
1. Pyruvate + Thiamin diphosphate => 2-(alpha-Hydroxyethyl)thiamine diphosphate. Pyruvate + Thiamin diphosphate <=> 2-(alpha-Hydroxyethyl)thiamine diphosphate + CO2 (R00014, EC 1.2.4.1). Catalysed by pyruvate dehydrogenase E1 component subunit alpha: MYRA21_0679; pyruvate dehydrogenase E1 component subunit beta: MYRA21_1848.
2. 2-(alpha-Hydroxyethyl)thiamine diphosphate + Enzyme N6-(lipoyl)lysine <=> [Dihydrolipoyllysine-residue acetyltransferase] S-acetyldihydrolipoyllysine + Thiamin diphosphate (R03270, EC 1.2.4.1). Catalysed by pyruvate dehydrogenase E1 component subunit alpha: MYRA21_0679; pyruvate dehydrogenase E1 component subunit beta: MYRA21_1848.
3. [Dihydrolipoyllysine-residue acetyltransferase] S-acetyldihydrolipoyllysine <=> Acetyl-CoA + Enzyme N6-(dihydrolipoyl)lysine. Acetyl-CoA + Enzyme N6-(dihydrolipoyl)lysine <=> CoA + [Dihydrolipoyllysine-residue acetyltransferase] S-acetyldihydrolipoyllysine (R02569, EC 2.3.1.12). Catalysed by pyruvate dehydrogenase E2 component (dihydrolipoyllysine-residue acetyltransferase): MYRA21_0678.
* Alternative to steps 1-3: Pyruvate => Acetyl-CoA. Pyruvate + CoA + NAD+ <=> Acetyl-CoA + CO2 + NADH + H+ (R00209, EC 1.2.1.104). Catalysed by pyruvate dehydrogenase E1 component subunit alpha: MYRA21_0679; pyruvate dehydrogenase E1 component subunit beta: MYRA21_1848; dihydrolipoyl dehydrogenase: lpdC, MYRA21_2968; pyruvate dehydrogenase E2 component (dihydrolipoyllysine-residue acetyltransferase): MYRA21_0678.
4. Enzyme N6-(dihydrolipoyl)lysine <=> Enzyme N6-(lipoyl)lysine. Reaction R07618 (lpdC, MYRA21_2968), as in step 3 of module M00011.

[Further reactions]
* Oxaloacetate => Phosphoenolpyruvate. ATP + Oxaloacetate <=> ADP + Phosphoenolpyruvate + CO2 (R00341, EC 4.1.1.49). Catalysed by phosphoenolpyruvate carboxykinase (ATP): pckA (MYRA21_0810).

[Other genes on the map]
* frdA (MYRA21_0981): succinate dehydrogenase subunit
* MYRA21_3675: succinate dehydrogenase subunit
* frdB (MYRA21_0980): succinate dehydrogenase subunit

[Modules complete in this genome]
* Citrate cycle, first carbon oxidation, oxaloacetate => 2-oxoglutarate (M00010)
* Citrate cycle, second carbon oxidation, 2-oxoglutarate => oxaloacetate (M00011)
* Gluconeogenesis, oxaloacetate => fructose-6P (M00003)
* Pyruvate oxidation, pyruvate => acetyl-CoA (M00307)
